A KEGG organism pathway
Organism: Gluconacetobacter diazotrophicus PA1 5 (Brazil) (Prokaryotes > Bacteria > Alphaproteobacteria > Gluconacetobacter)
Genes are placed on KEGG's reference pathway by orthology. The organism may not use every step.

Genes
* dnaQ (GDI2964): putative DNA polymerase III epsilon subunit [K02342; EC 2.7.7.7]
* dnaE (GDI3021): putative DNA polymerase III subunit alpha [K02337; EC 2.7.7.7]
* dnaX (GDI3468): putative DNA polymerase III tau subunit [K02343; EC 2.7.7.7]
* holB (GDI1799): putative DNA polymerase III delta' subunit [K02341; EC 2.7.7.7]
* holA (GDI2395): putative DNA polymerase III, delta subunit [K02340; EC 2.7.7.7]
* GDI3318: putative DNA polymerase III [K02339; EC 2.7.7.7]
* dnaN (GDI1772): DNA polymerase III subunit beta [K02338; EC 2.7.7.7]
* GDI1135: DNA helicase [K02314; EC 5.6.2.3]
* dnaG (GDI3336): DNA primase [K02316; EC 2.7.7.101]
* ssb (GDI2322): Single-stranded DNA-binding protein [K03111]
* GDI3912: SSB [K03111]
* rnhA (GDI3100): putative ribonuclease H [K03469; EC 3.1.26.4]
* rnhB (GDI3363): Ribonuclease HII [K03470; EC 3.1.26.4]
* polA (GDI3537): putative DNA polymerase I [K02335; EC 2.7.7.7]
* ligA (GDI3200): putative DNA ligase [K01972; EC 6.5.1.2]

Name of this pathway: DNA replication - Gluconacetobacter diazotrophicus PA1 5 (Brazil)
KEGG pathway gdi03030
Class: Genetic Information Processing > Replication and repair
